# Flagellar assembly - Shewanella avicenniae
KEGG pathway savi02040
Organism: Shewanella avicenniae (Prokaryotes > Bacteria > other Gammaproteobacteria > Shewanella)
The steps and any description are KEGG's general ones. This genome's genes are matched to them by orthology.
Only part of this genome's gene assignments is listed here.
Class: Cellular Processes > Cell motility

[Genes]
  flgA (JYB87_13450): flagellar basal body P-ring formation protein FlgA [K02386]
  flgB (JYB87_13435): flagellar basal-body rod protein FlgB [K02387]
  flgC (JYB87_13430): flagellar basal-body rod protein FlgC [K02388]
  flgE (JYB87_13420): flagellar hook protein FlgE [K02390]
  flgF (JYB87_13415): flagellar basal-body rod protein FlgF [K02391]
  flgG (JYB87_13410): flagellar basal-body rod protein FlgG [K02392]
  flgH (JYB87_13405): flagellar L-ring protein FlgH [K02393]
  flgJ (JYB87_13395): peptidoglycan hydrolase FlgJ [K02395]
  flgK (JYB87_13390): flagellar hook-associated protein 1 [K02396]
  flgL (JYB87_13385): flagellar hook-associated protein 3 FlgL [K02397]
  flgM (JYB87_13455): negative regulator of flagellin synthesis FlgM [K02398]
  flhA (JYB87_13260): flagellar biosynthesis protein FlhA [K02400]
  flhB (JYB87_13265): flagellar biosynthesis protein FlhB [K02401]
  JYB87_13375: flagellin [K02406]
  JYB87_13380: flagellin [K02406]
  fliD (JYB87_13365): flagellar hook-associated protein 2 [K02407]
  fliE (JYB87_13335): flagellar hook-basal body complex protein FliE [K02408]
  fliF (JYB87_13330): flagellar M-ring protein FliF [K02409]
  fliG (JYB87_13325): flagellar motor switch protein FliG [K02410]
  fliH (JYB87_13320): flagellar assembly protein FliH [K02411]
  fliI (JYB87_13315): flagellum-specific ATP synthase [K02412; EC 7.4.2.8]
  fliJ (JYB87_13310): flagellar protein FliJ [K02413]
  fliL (JYB87_13300): flagellar protein FliL [K02415]
  fliL (JYB87_17980): flagellar protein FliL [K02415]
  fliM (JYB87_13295): flagellar motor switch protein FliM [K02416]
  fliN (JYB87_13290): flagellar motor switch protein FliN [K02417]
  fliO (JYB87_13285): flagellar protein FliO/FliZ [K02418]
  fliP (JYB87_13280): flagellar biosynthesis protein FliP [K02419]
  fliQ (JYB87_13275): flagellar biosynthesis protein FliQ [K02420]
  fliR (JYB87_13270): flagellar biosynthesis protein FliR [K02421]
  fliS (JYB87_13355): flagellar secretion chaperone FliS [K02422]
  pomA (JYB87_05815): chemotaxis protein MotA [K02556]
  rpoD (JYB87_05340): RNA polymerase primary sigma factor [K03086]
